EMBL GEMs Rhizobium tropici CIAT 899: Aromatic Compounds Degradation, Toluene Pathway
Organism: Rhizobium tropici CIAT 899
5 reactions and 4 genes.
The model file names no subsystems; reactions are grouped by the subsystem or pathway that their identifiers have in BiGG, VMH, KEGG or MetaCyc, so a group may be only a fragment of its pathway.

- O2 + Catechol => 2-Hydroxymuconate semialdehyde in the cytosol. Catechol 2 3 dioxygenase (EC 1.13.11.2), no gene assigned.
- H2O + NAD+ + 2-Hydroxymuconate semialdehyde => 3 H+ + NADH + 2-Hydroxymuconate in the cytosol. 2 Hydroxymuconate semialdehyde (EC 1.2.1.85), encoded by WP_015340390.1.
- 2-Hydroxymuconate <=> 4-oxalocrotonate in the cytosol. 4 oxalocrotonate tautomerase (EC 5.3.2.6), encoded by WP_015342705.1.
- H+ + 4-oxalocrotonate => CO2 + 2-Oxopent-4-enoate in the cytosol. 4 oxalocrotonate decarboxylase, encoded by WP_015339200.1.
- H2O + 2-Hydroxymuconate semialdehyde => Formate + 2 H+ + 2-Oxopent-4-enoate in the cytosol. 2 hydroxymuconic semi aldehyde (EC 3.7.1.9), encoded by WP_015342307.1.

Genes: WP_015339200.1, WP_015342705.1, WP_015340390.1, WP_015342307.1